N-acetylneuraminate degradation in Lederbergia lenta

Class: Amino-sugar metabolism. Proteins placed by automatic annotation (unreviewed entries).

Sub-pathway: D-fructose 6-phosphate from N-acetylneuraminate
Step 3 of 5: N-acylglucosamine-6-phosphate 2-epimerase (EC 5.1.3.9). Genes: nanE (NCTC4824_00950, A0A2X4YPC7)
  an N-acyl-D-glucosamine 6-phosphate = an N-acyl-D-mannosamine 6-phosphate [RHEA:23932]
Step 5 of 5: glucosamine-6-phosphate deaminase (EC 3.5.99.6). Genes: nagB_2 (NCTC4824_03847, A0A2X4WJA0)
  alpha-D-glucosamine 6-phosphate + H2O = beta-D-fructose 6-phosphate + NH4(+) [RHEA:12172]
